A KEGG organism pathway
Organism: Candidatus Pantoea soli (Prokaryotes > Bacteria > Enterobacteria > Pantoea)
Genes are placed on KEGG's reference pathway by orthology. The organism may not use every step.

Reactions
* Succinate + Quinone => Fumarate + Hydroquinone. Quinone + Succinate <=> Hydroquinone + Fumarate (R02164, EC 1.3.5.1). Catalysed by succinate dehydrogenase flavoprotein subunit: D8B20_05335; succinate dehydrogenase iron-sulfur subunit: D8B20_05340; succinate dehydrogenase cytochrome b subunit: D8B20_05325; succinate dehydrogenase membrane anchor subunit: D8B20_05330.
* Ubiquinone + NADH + H+ => Ubiquinol + NAD+. Ubiquinone + NADH + H+ + 4 H+ <=> Ubiquinol + NAD+ + 4 H+ (R11945, EC 7.1.1.2). Catalysed by NADH-quinone oxidoreductase subunit E: nuoE (D8B20_11695); NADH-quinone oxidoreductase subunit F: nuoF (D8B20_11690); NADH-quinone oxidoreductase subunit G: nuoG (D8B20_11685); NADH-quinone oxidoreductase subunit H: nuoH (D8B20_11680); NADH-quinone oxidoreductase subunit I: nuoI (D8B20_11675); NADH-quinone oxidoreductase subunit J: D8B20_11670; NADH-quinone oxidoreductase subunit K: nuoK (D8B20_11665); NADH-quinone oxidoreductase subunit L: D8B20_11660; NADH-quinone oxidoreductase subunit M: D8B20_11655; NADH-quinone oxidoreductase subunit N: nuoN (D8B20_11650); NADH-quinone oxidoreductase subunit C/D: D8B20_11700.

Other genes on the map
* D8B20_11710: NADH-quinone oxidoreductase subunit
* D8B20_11705: NADH-quinone oxidoreductase subunit
* D8B20_07015: NAD(P)/FAD-dependent oxidoreductase [K03885; EC 1.6.5.9]
* D8B20_04525: protoheme IX farnesyltransferase [K02257; EC 2.5.1.141]
* D8B20_04530: cytochrome o ubiquinol oxidase subunit IV [K02300]
* D8B20_04535: cytochrome o ubiquinol oxidase subunit III [K02299]
* D8B20_04540: cytochrome o ubiquinol oxidase subunit I [K02298; EC 7.1.1.3]
* D8B20_04545: cytochrome o ubiquinol oxidase subunit II [K02297; EC 7.1.1.3]
* cydA (D8B20_05365): cytochrome bd-I ubiquinol oxidase subunit CydA [K00425; EC 7.1.1.7]
* D8B20_14315: cytochrome ubiquinol oxidase subunit I [K00425; EC 7.1.1.7]
* D8B20_17880: cytochrome ubiquinol oxidase subunit I [K00425; EC 7.1.1.7]
* D8B20_05370: cytochrome d ubiquinol oxidase subunit II [K00426; EC 7.1.1.7]
* cydB (D8B20_14310): cytochrome d ubiquinol oxidase subunit II [K00426; EC 7.1.1.7]
* D8B20_17885: cytochrome d ubiquinol oxidase subunit II [K00426; EC 7.1.1.7]
* cydX (D8B20_05375): cytochrome bd-I oxidase subunit CydX [K00424; EC 7.1.1.7]
* atpA (D8B20_17370): F0F1 ATP synthase subunit alpha [K02111; EC 7.1.2.2, 7.2.2.1]
* atpD (D8B20_17380): F0F1 ATP synthase subunit beta [K02112; EC 7.1.2.2, 7.2.2.1]
* D8B20_17375: F0F1 ATP synthase subunit gamma [K02115]
* D8B20_17365: F0F1 ATP synthase subunit delta [K02113]
* D8B20_17385: F0F1 ATP synthase subunit epsilon [K02114]
* D8B20_17350: F0F1 ATP synthase subunit
* D8B20_17360: F0F1 ATP synthase subunit
* D8B20_17355: ATP synthase subunit

Name of this pathway: Oxidative phosphorylation - Candidatus Pantoea soli
KEGG pathway pdis00190
Class: Metabolism > Energy metabolism

Modules complete in this genome
* Cytochrome bd ubiquinol oxidase (M00153)
* NADH:quinone oxidoreductase, prokaryotes (M00144)
* Succinate dehydrogenase, prokaryotes (M00149)
* Cytochrome o ubiquinol oxidase (M00417)
* F-type ATPase, prokaryotes and chloroplasts (M00157)
